AGORA2 Streptococcus sp I G2: Tyrosine metabolism
Organism: Streptococcus sp I G2
3 reactions and 2 genes.

- NAD+ + Prephenate -> 3-(4-hydroxyphenyl)pyruvate + CO2 + NADH in the cytosol. prephenate dehydrogenase (EC 1.3.1.12), encoded by 1156431.4.peg.686.
- 2-Oxoglutarate + L-tyrosine <-> 3-(4-hydroxyphenyl)pyruvate + L-glutamate in the cytosol. Tyrosine Transaminase (EC 2.6.1.1, 2.6.1.5, 2.6.1.57, 2.6.1.9), encoded by 1156431.4.peg.1441.
- NADP+ + Prephenate -> 3-(4-hydroxyphenyl)pyruvate + CO2 + NADPH in the cytosol. PrephenateNADP+ oxidoreductase(decarboxylating) (EC 1.3.1.13), encoded by 1156431.4.peg.686.

Genes: 1156431.4.peg.686, 1156431.4.peg.1441